# Ribosome biogenesis in eukaryotes - Alkalimarinus sediminis
KEGG pathway asem03008
Organism: Alkalimarinus sediminis (Prokaryotes > Bacteria > other Gammaproteobacteria > Alkalimarinus)
Projected from a reference pathway through KEGG orthologs, so not all of it need apply to this organism.
Class: Genetic Information Processing > Translation

Genes:
- rnc (NNL22_10660): ribonuclease III [K03685; EC 3.1.26.3]
- orn (NNL22_13860): oligoribonuclease [K13288; EC 3.1.-.-]
- NNL22_08300: serine protein kinase RIO [K07178; EC 2.7.11.1]
